Organism: Carica papaya
Source: MapMan bin assignment (PLAZA 5.0)

Serine C-palmitoyltransferase complex (2):
Cpa.g.sc7.66 Cpa.g.sc70.85

Delta-8 desaturase (2):
Cpa.g.sc7.179, Cpa.g.sc11.51

Fatty acid 2-hydroxylase (2):
Cpa.g.sc166.40, Cpa.g.sc166.47

Ceramide glucosyltransferase (1):
Cpa.g.sc40.95

Ceramide kinase (1):
Cpa.g.sc13.271

Glycosylinositol phosphorylceramide (GIPC) (7):
Cpa.g.sc112.97, Cpa.g.sc128.65, Cpa.g.sc128.66, Cpa.g.sc19.204, Cpa.g.sc4.178, Cpa.g.sc51.6, Cpa.g.sc56.76

Serine C-palmitoyltransferase regulator (2):
Cpa.g.sc96.60, Cpa.g.sc15.31

Ketosphinganine reductase (1):
Cpa.g.sc125.28

Sphingobase hydroxylase (3):
Cpa.g.sc26.133, Cpa.g.sc128.15, Cpa.g.sc26.131

Delta-4 desaturase (1):
Cpa.g.sc27.60

Ceramide synthase (2):
Cpa.g.sc53.9, Cpa.g.sc62.10

Sphingosine transfer protein (2):
Cpa.g.sc1.183, Cpa.g.sc17.96

Sphingoid long-chain base kinase (1):
Cpa.g.sc248.6

Sphingoid long-chain base phosphate phosphatase (1):
Cpa.g.sc85.30

MapMan bin: Lipid metabolism > sphingolipid biosynthesis
Identifier: 5.4
Parent bin: Lipid metabolism
Child terms with annotated genes: Lipid metabolism > sphingolipid biosynthesis > serine C-palmitoyltransferase complex (2); Lipid metabolism > sphingolipid biosynthesis > delta-8 sphingolipid desaturase (SLD) (2); Lipid metabolism > sphingolipid biosynthesis > sphingolipid fatty acid 2-hydroxylase (FAH) (2); Lipid metabolism > sphingolipid biosynthesis > ceramide glucosyltransferase (GCS) (1); Lipid metabolism > sphingolipid biosynthesis > ceramide kinase (1); Lipid metabolism > sphingolipid biosynthesis > glycosylinositol phosphorylceramide (GIPC) biosynthesis (7); Lipid metabolism > sphingolipid biosynthesis > serine C-palmitoyltransferase regulator (ORM) (2); Lipid metabolism > sphingolipid biosynthesis > ketosphinganine reductase (TSC10) (1); Lipid metabolism > sphingolipid biosynthesis > sphingobase hydroxylase (SBH) (3); Lipid metabolism > sphingolipid biosynthesis > delta-4 sphingolipid desaturase (DSD) (1); Lipid metabolism > sphingolipid biosynthesis > ceramide synthase (LOH) (2); Lipid metabolism > sphingolipid biosynthesis > sphingosine transfer protein (2); Lipid metabolism > sphingolipid biosynthesis > sphingoid long-chain base kinase (1); Lipid metabolism > sphingolipid biosynthesis > sphingoid long-chain base phosphate phosphatase (1)
